EMBL GEMs Butyrivibrio hungatei NK4A153: Tyrosine, Tryptophan, and Phenylalanine Metabolism
Organism: Butyrivibrio hungatei NK4A153
21 reactions and 24 genes.
The model file names no subsystems; reactions are grouped by the subsystem or pathway that their identifiers have in BiGG, VMH, KEGG or MetaCyc, so a group may be only a fragment of its pathway.

- D-Erythrose 4-phosphate + H2O + Phosphoenolpyruvate -> 2-Dehydro-3-deoxy-D-arabino-heptonate 7-phosphate + Phosphate in the cytosol. 3-deoxy-D-arabino-heptulosonate 7-phosphate synthetase (EC 2.5.1.54), encoded by WP_026654541.1.
- 2-Dehydro-3-deoxy-D-arabino-heptonate 7-phosphate -> 3-Dehydroquinate + Phosphate in the cytosol. 3-dehydroquinate synthase (EC 4.2.3.4), encoded by WP_027208371.1 or WP_034501053.1.
- 3-Dehydroquinate -> 3-Dehydroshikimate + H2O in the cytosol. 3-dehydroquinate dehydratase, irreversible (EC 4.2.1.10), encoded by WP_027208629.1.
- CoA + Indolepyruvate + Ferredoxin (oxidized form 4:2) <-> CO2 + H+ + Ferredoxin (reduced form 4:2) + S-2-(indol-3-yl)acetyl-CoA in the cytosol. Indolepyruvate ferredoxin oxidoreductase, encoded by WP_027208355.1 and WP_027208356.1.
- CoA + Phenylpyruvate + Ferredoxin (oxidized form 4:2) <-> CO2 + H+ + Phenylacetyl-CoA + Ferredoxin (reduced form 4:2) in the cytosol. Indolepyruvate ferredoxin oxidoreductase (phenylpyvurate), encoded by WP_027208355.1 and WP_027208356.1.
- 3-(4-Hydroxyphenyl)pyruvate + CoA + Ferredoxin (oxidized form 4:2) <-> CO2 + H+ + 4 Hydroxyphenylacetyl CoA C29H42N7O18P3S + Ferredoxin (reduced form 4:2) in the cytosol. Indolepyruvate ferredoxin oxidoreductase (hydroxyphenylpyvurate), encoded by WP_027208355.1 and WP_027208356.1.
- 2-Oxoglutarate + L-Phenylalanine <-> L-Glutamate + Phenylpyruvate in the cytosol. Phenylalanine transaminase (EC 2.6.1.9), encoded by WP_026654068.1 or WP_026656381.1 or WP_026656557.1 or WP_027209036.1.
- 2-Oxoglutarate + L-Tyrosine <-> 3-(4-Hydroxyphenyl)pyruvate + L-Glutamate in the cytosol. Tyrosine transaminase (EC 2.6.1.1, 2.6.1.5, 2.6.1.57), encoded by WP_026654068.1 or WP_026656381.1 or WP_026656557.1 or WP_027209036.1.
- ATP + Shikimate -> ADP + H+ + Shikimate 5-phosphate in the cytosol. Shikimate kinase (EC 2.7.1.71), encoded by WP_026654175.1 or WP_034501053.1.
- Phosphoenolpyruvate + Shikimate 5-phosphate <-> 5-O-(1-Carboxyvinyl)-3-phosphoshikimate + Phosphate in the cytosol. 3-phosphoshikimate 1-carboxyvinyltransferase (EC 2.5.1.19), encoded by WP_026654428.1.
- 5-O-(1-Carboxyvinyl)-3-phosphoshikimate -> Chorismate + Phosphate in the cytosol. Chorismate synthase (EC 4.2.3.5), encoded by WP_026654706.1.
- Chorismate + L-Glutamine -> Anthranilate + L-Glutamate + H+ + Pyruvate in the cytosol. Anthranilate synthase (EC 4.1.3.27), encoded by WP_027208669.1 or WP_027208670.1 or (WP_027208669.1 and WP_027208670.1).
- Anthranilate + 5-Phospho-alpha-D-ribose 1-diphosphate -> Diphosphate + N-(5-Phospho-D-ribosyl)anthranilate in the cytosol. Anthranilate phosphoribosyltransferase (EC 2.4.2.18), encoded by WP_026668179.1 or WP_027208669.1 or WP_027208670.1.
- N-(5-Phospho-D-ribosyl)anthranilate -> 1-(2-Carboxyphenylamino)-1-deoxy-D-ribulose 5-phosphate in the cytosol. Phosphoribosylanthranilate isomerase (irreversible) (EC 5.3.1.24), encoded by WP_027208672.1.
- 1-(2-Carboxyphenylamino)-1-deoxy-D-ribulose 5-phosphate + H+ -> C'-(3-Indolyl)-glycerol 3-phosphate + CO2 + H2O in the cytosol. Indole-3-glycerol-phosphate synthase (EC 4.1.1.48), encoded by WP_027208671.1.
- C'-(3-Indolyl)-glycerol 3-phosphate + L-Serine -> Glyceraldehyde 3-phosphate + H2O + L-Tryptophan in the cytosol. Tryptophan synthase (indoleglycerol phosphate) (EC 4.2.1.20), encoded by (WP_026514971.1 and WP_026654139.1) or (WP_026654139.1 and WP_026654649.1).
- C'-(3-Indolyl)-glycerol 3-phosphate -> Glyceraldehyde 3-phosphate + Indole in the cytosol. Tryptophan synthase (indoleglycerol phosphate) (EC 4.2.1.20), encoded by WP_026654139.1.
- Indole + L-Serine -> H2O + L-Tryptophan in the cytosol. Tryptophan synthase (indole) (EC 4.2.1.20), encoded by WP_026514971.1 or WP_026654649.1.
- Chorismate -> Prephenate in the cytosol. Chorismate mutase (EC 5.4.99.5), encoded by WP_026654638.1 or WP_026656799.1.
- NAD+ + Prephenate -> 3-(4-Hydroxyphenyl)pyruvate + CO2 + NADH in the cytosol. Prephenate dehydrogenase (EC 1.3.1.12), encoded by WP_026654428.1 or WP_026666987.1.
- H+ + Prephenate -> CO2 + H2O + Phenylpyruvate in the cytosol. Prephenate dehydratase (EC 4.2.1.91), encoded by WP_026654638.1.

Genes: WP_026668179.1, WP_027208669.1, WP_027208670.1, WP_026654638.1, WP_026656799.1, WP_026654706.1, WP_026654541.1, WP_027208371.1, WP_034501053.1, WP_027208629.1, WP_027208671.1, WP_027208355.1, WP_027208356.1, WP_026654068.1, WP_026656381.1, WP_026656557.1, WP_027209036.1, WP_026654428.1, WP_026666987.1, WP_027208672.1, WP_026654175.1, WP_026514971.1, WP_026654139.1, WP_026654649.1